Organism: Burkholderia lata. Proteins placed by automatic annotation (unreviewed entries).

Sub-pathway: N-formimidoyl-L-glutamate from L-histidine
Step 2 of 3: urocanate hydratase (EC 4.2.1.49). Genes: Bcep18194_B3016 (Q390J0), hutU (Bcep18194_A5480, Q39EP2)
  4-imidazolone-5-propanoate = trans-urocanate + H2O [RHEA:13101]

Pathway: L-histidine degradation into L-glutamate (amino-acid degradation) in Burkholderia lata.
